# Virion - Lassa virus and SFTS virus - Mya arenaria (softshell)
KEGG pathway maea03273
Organism: Mya arenaria (softshell) (Eukaryotes > Animals > other Protostomes > Mollusks)
Projected from a reference pathway through KEGG orthologs, so not all of it need apply to this organism.
Only part of this genome's gene assignments is listed here.
Class: Genetic Information Processing > Information processing in viruses

## Genes
* 128217086: dystroglycan 1 [K06265]
* 128219098: lysosome-associated membrane glycoprotein 2-like [K06528]
* 128209128: myosin heavy chain 9/10/11/14 [K10352]
* 128227182: protocadherin-7-like [K16498]
* 128227437: protocadherin-18-like [K16498]
* 128227529: protocadherin gamma-C5-like isoform X1 [K16498]
* 128228135: protocadherin-9-like [K16498]
* 128228596: protocadherin beta-8-like [K16498]
* 128229377: protocadherin beta-14-like isoform X1 [K16498]
